Pathway: Glyoxylate and dicarboxylate metabolism - Serratia surfactantfaciens
KEGG pathway ssur00630
Organism: Serratia surfactantfaciens (Prokaryotes > Bacteria > Enterobacteria > Serratia)
Derived from the reference map by orthology, which does not show that the pathway is active here.
Class: Metabolism > Carbohydrate metabolism

[Glyoxylate cycle (module M00012, complete in this genome)]
Step 1: Acetyl-CoA + Oxaloacetate <=> Citrate. Citrate + CoA <=> Acetyl-CoA + H2O + Oxaloacetate (R00351, EC 2.3.3.1). Catalysed by citrate synthase: ATE40_002875.
Step 2: Citrate <=> cis-Aconitate. Citrate <=> cis-Aconitate + H2O (R01325, EC 4.2.1.3). Catalysed by aconitate hydratase: ATE40_009940; aconitate hydratase 2 / 2-methylisocitrate dehydratase: ATE40_017295.
Step 3: cis-Aconitate <=> Isocitrate. Isocitrate <=> cis-Aconitate + H2O (R01900, EC 4.2.1.3). Catalysed by aconitate hydratase: ATE40_009940; aconitate hydratase 2 / 2-methylisocitrate dehydratase: ATE40_017295.
Step 4: Isocitrate => Glyoxylate. Isocitrate <=> Succinate + Glyoxylate (R00479, EC 4.1.3.1). Catalysed by isocitrate/methylisocitrate lyase: ATE40_018880.
Step 5: Acetyl-CoA + Glyoxylate <=> (S)-Malate. (S)-Malate + CoA <=> Acetyl-CoA + H2O + Glyoxylate (R00472, EC 2.3.3.9). Catalysed by malate synthase: ATE40_018885.
Step 6: (S)-Malate <=> Oxaloacetate. (S)-Malate + NAD+ <=> Oxaloacetate + NADH + H+ (R00342, EC 1.1.1.37). Catalysed by malate dehydrogenase: ATE40_022745.

[Further reactions]
  Acetyl-CoA => Acetoacetyl-CoA. 2 Acetyl-CoA <=> CoA + Acetoacetyl-CoA (R00238, EC 2.3.1.9). Catalysed by acetyl-CoA C-acetyltransferase: ATE40_018545, ATE40_023385.
  2-Phosphoglycolate => Glycolate. 2-Phosphoglycolate + H2O <=> Glycolate + Orthophosphate (R01334, EC 3.1.3.18). Catalysed by phosphoglycolate phosphatase: ATE40_019385.
  Hydrogen peroxide => Oxygen. 2 Hydrogen peroxide <=> Oxygen + 2 H2O (R00009, EC 1.11.1.6). Catalysed by catalase: ATE40_013585.
  Glycine => L-Serine. 5,10-Methylenetetrahydrofolate + Glycine + H2O <=> Tetrahydrofolate + L-Serine (R00945, EC 2.1.2.1). Catalysed by glycine hydroxymethyltransferase: ATE40_015325.
  Hydroxypyruvate => D-Glycerate. D-Glycerate + NAD+ <=> Hydroxypyruvate + NADH + H+ (R01388, EC 1.1.1.81). Catalysed by glyoxylate/hydroxypyruvate/2-ketogluconate reductase: ATE40_020970; glyoxylate/hydroxypyruvate reductase: ghrA (ATE40_006305).
  Hydroxypyruvate => D-Glycerate. D-Glycerate + NADP+ <=> Hydroxypyruvate + NADPH + H+ (R01392, EC 1.1.1.79, 1.1.1.81). Catalysed by glyoxylate/hydroxypyruvate/2-ketogluconate reductase: ATE40_020970; glyoxylate/hydroxypyruvate reductase: ghrA.
  Glycine => Ammonia. Glycine + Tetrahydrofolate + NAD+ <=> 5,10-Methylenetetrahydrofolate + Ammonia + CO2 + NADH + H+ (R01221, EC 1.4.1.27). Catalysed by glycine cleavage system P protein (glycine dehydrogenase): ATE40_016840; dihydrolipoyl dehydrogenase: ATE40_017300, ATE40_020135; glycine cleavage system T protein (aminomethyltransferase): gcvT (ATE40_016850); glycine cleavage system H protein: ATE40_016845.
  Glyoxylate => 2-Hydroxy-3-oxopropanoate. 2 Glyoxylate <=> 2-Hydroxy-3-oxopropanoate + CO2 (R00013, EC 4.1.1.47). Catalysed by tartronate-semialdehyde synthase: ATE40_002270.
  Oxalate => Formate. Oxalate <=> Formate + CO2 (R00522, EC 4.1.1.2). Catalysed by oxalate decarboxylase: ATE40_008450.
  Formate <=> CO2. Formate + NAD+ <=> H+ + CO2 + NADH (R00519, EC 1.17.1.9). Catalysed by formate dehydrogenase major subunit: ATE40_021085, ATE40_021090; formate dehydrogenase iron-sulfur subunit: ATE40_021095; formate dehydrogenase subunit gamma: ATE40_021100.
  Glycolate <=> Glyoxylate. Glycolate + NADP+ <=> Glyoxylate + NADPH + H+ (R00465, EC 1.1.1.79). Catalysed by glyoxylate/hydroxypyruvate/2-ketogluconate reductase: ATE40_020970; glyoxylate/hydroxypyruvate reductase: ghrA.
  L-Glutamate => L-Glutamine. ATP + L-Glutamate + Ammonia <=> ADP + Orthophosphate + L-Glutamine (R00253, EC 6.3.1.2). Catalysed by glutamine synthetase: ATE40_020585.
  Hydroxypyruvate <=> 2-Hydroxy-3-oxopropanoate (R01394, EC 5.3.1.22). Catalysed by hydroxypyruvate isomerase: ATE40_002275.
  D-Glycerate <=> 2-Hydroxy-3-oxopropanoate. D-Glycerate + NAD+ <=> 2-Hydroxy-3-oxopropanoate + NADH + H+ (R01745, EC 1.1.1.60). Catalysed by 2-hydroxy-3-oxopropionate reductase: ATE40_002280.
  D-Glycerate <=> 2-Hydroxy-3-oxopropanoate. D-Glycerate + NADP+ <=> 2-Hydroxy-3-oxopropanoate + NADPH + H+ (R01747, EC 1.1.1.60). Catalysed by 2-hydroxy-3-oxopropionate reductase: ATE40_002280.
  D-Glycerate => 2-Phospho-D-glycerate. D-Glycerate + ATP <=> 2-Phospho-D-glycerate + ADP (R08572, EC 2.7.1.165). Catalysed by glycerate 2-kinase: ATE40_002110, ATE40_002290.
  Acetate => Acetyl-CoA. ATP + Acetate + CoA <=> AMP + Diphosphate + Acetyl-CoA (R00235, EC 6.2.1.1). Catalysed by acetyl-CoA synthetase: ATE40_022255.
  4-Hydroxy-2-oxoglutarate <=> Pyruvate + Glyoxylate (R00470, EC 4.1.3.42). Catalysed by 2-dehydro-3-deoxyphosphogluconate aldolase / (4S)-4-hydroxy-2-oxoglutarate aldolase: ATE40_010520, ATE40_018870.
  N-Formylderivatives => Formate. N-Formyl-L-glutamate + H2O <=> Formate + L-Glutamate (R00525, EC 3.5.1.68). Catalysed by N-formylglutamate deformylase: ATE40_006975.
  N-Formylderivatives => Formate. 10-Formyltetrahydrofolate + H2O <=> Formate + Tetrahydrofolate (R00944, EC 3.5.1.10). Catalysed by formyltetrahydrofolate deformylase: ATE40_010245.
  N-Formylderivatives => Formate. L-Formylkynurenine + H2O <=> Formate + L-Kynurenine (R01959, EC 3.5.1.9). Catalysed by arylformamidase: ATE40_008650, ATE40_012080.
  meso-Tartaric acid <=> 2-Hydroxy-3-oxosuccinate. meso-Tartaric acid + NAD+ <=> 2-Hydroxy-3-oxosuccinate + NADH + H+ (R02545, EC 1.1.1.93). Catalysed by tartrate dehydrogenase/decarboxylase / D-malate dehydrogenase: ATE40_016970.
  (R,R)-Tartaric acid <=> 2-Hydroxy-3-oxosuccinate. (R,R)-Tartaric acid + NAD+ <=> 2-Hydroxy-3-oxosuccinate + NADH + H+ (R06180, EC 1.1.1.93). Catalysed by tartrate dehydrogenase/decarboxylase / D-malate dehydrogenase: ATE40_016970.

[Compounds on the reference map, across all species]
Oxygen; CO2; Ammonia; Pyruvate; Acetyl-CoA; L-Glutamate; 2-Oxoglutarate; Hydrogen peroxide; Acetate; Oxaloacetate; Glycine; Succinate; Glyoxylate; Formate; L-Glutamine; L-Serine; Succinyl-CoA; Propanoyl-CoA; Glycerone phosphate; Butanoyl-CoA; (S)-Malate; Citrate; Glycolate; Hydroxypyruvate; 3-Phospho-D-glycerate; Oxalate; D-Glycerate; Glycolaldehyde; Isocitrate; Oxalyl-CoA; Acetoacetyl-CoA; cis-Aconitate; meso-Tartaric acid; 2-Phospho-D-glycerate; (S)-Methylmalonyl-CoA; Formyl-CoA; Crotonoyl-CoA; Pentanoyl-CoA; (R,R)-Tartaric acid; Dihydroxyfumarate; 2-Phosphoglycolate; 4-Hydroxy-2-oxoglutarate; 2-Hydroxy-3-oxopropanoate; D-Ribulose 1,5-bisphosphate; (R)-Methylmalonyl-CoA; Ethylene glycol; Mesaconate; 3-Ethylmalate; 3-Oxalomalate; 3-Propylmalate; Formyl phosphate; 2-Hydroxy-3-oxoadipate; 2-Hydroxy-3-oxosuccinate; trans-2,3-Epoxysuccinate; (R)-3-Hydroxybutanoyl-CoA; L-threo-3-Methylaspartate; L-Malyl-CoA; L-erythro-3-Methylmalyl-CoA; 2-Methylfumaryl-CoA; N-Formylderivatives; (2S)-Ethylmalonyl-CoA; (2S)-Methylsuccinyl-CoA; (2R)-Ethylmalonyl-CoA; D-Ribulose 1-phosphate

[Modules complete in this genome]
  Glyoxylate cycle (M00012)
  Glycine cleavage system (M00621)

[Related pathways]
  Glycolysis / Gluconeogenesis; Citrate cycle (TCA cycle); Pentose phosphate pathway; Ascorbate and aldarate metabolism; Fatty acid degradation; Purine metabolism; Alanine, aspartate and glutamate metabolism; Glycine, serine and threonine metabolism; Pyruvate metabolism; Carbon fixation by Calvin cycle; Vitamin B6 metabolism; Nitrogen metabolism
